Organism: Methylibium petroleiphilum PM1. Proteins placed by automatic annotation (unreviewed entries).

Member: 3-hydroxyacyl-CoA dehydrogenase (EC 1.1.1.35). Genes: Mpe_A0417 (A2SCU0), Mpe_A1775 (A2SGP5)
  a (3S)-3-hydroxyacyl-CoA + NAD(+) = a 3-oxoacyl-CoA + NADH + H(+) [RHEA:22432]

Pathway: fatty acid beta-oxidation (lipid metabolism) in Methylibium petroleiphilum PM1.
